FAD biosynthesis in Amycolatopsis orientalis

Class: Cofactor biosynthesis. Proteins placed by automatic annotation (unreviewed entries).

Sub-pathway: FAD from FMN
Step 1 of 1: FAD synthase (EC 2.7.7.2); riboflavin kinase (EC 2.7.1.26). Genes: SD37_12150 (A0A193BVW9)
  FMN + ATP + H(+) = FAD + diphosphate [RHEA:17237]
  riboflavin + ATP = FMN + ADP + H(+) [RHEA:14357]
